Peptidoglycan biosynthesis in Nonomuraea jabiensis

Class: Cell wall biogenesis. Proteins placed by automatic annotation (unreviewed entries).

Member: D-alanine--D-alanine ligase (EC 6.3.2.4). Genes: ddl (HD596_000986, A0A7W9FZ35), ddl (HD596_002711, A0A7W9G2C5), ddl (HD596_008650, A0A7W9GDM8)
  2 D-alanine + ATP = D-alanyl-D-alanine + ADP + phosphate + H(+) [RHEA:11224]
Member: UDP-N-acetylmuramate dehydrogenase (EC 1.3.1.98). Genes: murB (HD596_003417, A0A7W9G411)
  UDP-N-acetyl-alpha-D-muramate + NADP(+) = UDP-N-acetyl-3-O-(1-carboxyvinyl)-alpha-D-glucosamine + NADPH + H(+) [RHEA:12248]
Member: glutamate racemase (EC 5.1.1.3). Genes: murI (HD596_004686, A0A7W9G647)
  L-glutamate = D-glutamate [RHEA:12813]
Member: UDP-N-acetylmuramoyl-L-alanine--D-glutamate ligase (EC 6.3.2.9). Genes: murD (HD596_006503, A0A7W9G9L7)
  UDP-N-acetyl-alpha-D-muramoyl-L-alanine + D-glutamate + ATP = UDP-N-acetyl-alpha-D-muramoyl-L-alanyl-D-glutamate + ADP + phosphate + H(+) [RHEA:16429]
Member: UDP-N-acetylglucosamine 1-carboxyvinyltransferase (EC 2.5.1.7). Genes: murA (HD596_006533, A0A7W9G9N4), murA (HD596_003031, A0A7W9LA45)
  phosphoenolpyruvate + UDP-N-acetyl-alpha-D-glucosamine = UDP-N-acetyl-3-O-(1-carboxyvinyl)-alpha-D-glucosamine + phosphate [RHEA:18681]
Member: UDP-N-acetylmuramate--L-alanine ligase (EC 6.3.2.8). Genes: murC (HD596_006506, A0A7W9G9M1)
  UDP-N-acetyl-alpha-D-muramate + L-alanine + ATP = UDP-N-acetyl-alpha-D-muramoyl-L-alanine + ADP + phosphate + H(+) [RHEA:23372]
Member: UDP-N-acetylmuramoyl-L-alanyl-D-glutamate--2,6-diaminopimelate ligase (EC 6.3.2.13). Genes: murE (HD596_006500, A0A7W9LDG2)
  UDP-N-acetyl-alpha-D-muramoyl-L-alanyl-D-glutamate + meso-2,6-diaminopimelate + ATP = UDP-N-acetyl-alpha-D-muramoyl-L-alanyl-gamma-D-glutamyl-meso-2,6-diaminopimelate + ADP + phosphate + H(+) [RHEA:23676]
Member: peptidoglycan glycosyltransferase (EC 2.4.99.28). Genes: rodA (HD596_012172, A0A7W9GKL7)
  [GlcNAc-(1->4)-Mur2Ac(oyl-L-Ala-gamma-D-Glu-L-Lys-D-Ala-D-Ala)](n)-di-trans,octa-cis-undecaprenyl diphosphate + beta-D-GlcNAc-(1->4)-Mur2Ac(oyl-L-Ala-gamma-D-Glu-L-Lys-D-Ala-D-Ala)-di-trans,octa-cis-undecaprenyl diphosphate = [GlcNAc-(1->4)-Mur2Ac(oyl-L-Ala-gamma-D-Glu-L-Lys-D-Ala-D-Ala)](n+1)-di-trans,octa-cis-undecaprenyl diphosphate + di-trans,octa-cis-undecaprenyl diphosphate + H(+) [RHEA:23708]
Member: UDP-N-acetylmuramoyl-tripeptide--D-alanyl-D-alanine ligase (EC 6.3.2.10). Genes: murF (HD596_006501, A0A7W9G9L6), murF (HD596_008649, A0A7W9GDM7)
  D-alanyl-D-alanine + UDP-N-acetyl-alpha-D-muramoyl-L-alanyl-gamma-D-glutamyl-meso-2,6-diaminopimelate + ATP = UDP-N-acetyl-alpha-D-muramoyl-L-alanyl-gamma-D-glutamyl-meso-2,6-diaminopimeloyl-D-alanyl-D-alanine + ADP + phosphate + H(+) [RHEA:28374]
Member: phospho-N-acetylmuramoyl-pentapeptide-transferase (EC 2.7.8.13). Genes: mraY (HD596_006502, A0A7W9G9N1)
  UDP-N-acetyl-alpha-D-muramoyl-L-alanyl-gamma-D-glutamyl-meso-2,6-diaminopimeloyl-D-alanyl-D-alanine + di-trans,octa-cis-undecaprenyl phosphate = di-trans,octa-cis-undecaprenyl diphospho-N-acetyl-alpha-D-muramoyl-L-alanyl-D-glutamyl-meso-2,6-diaminopimeloyl-D-alanyl-D-alanine + UMP [RHEA:28386]
Member: undecaprenyldiphospho-muramoylpentapeptide beta-N-acetylglucosaminyltransferase (EC 2.4.1.227). Genes: murG (HD596_006505, A0A7W9G9L9), murG (HD596_007684, A0A7W9LEQ3)
  di-trans,octa-cis-undecaprenyl diphospho-N-acetyl-alpha-D-muramoyl-L-alanyl-D-glutamyl-meso-2,6-diaminopimeloyl-D-alanyl-D-alanine + UDP-N-acetyl-alpha-D-glucosamine = di-trans,octa-cis-undecaprenyl diphospho-[N-acetyl-alpha-D-glucosaminyl-(1->4)]-N-acetyl-alpha-D-muramoyl-L-alanyl-D-glutamyl-meso-2,6-diaminopimeloyl-D-alanyl-D-alanine + UDP + H(+) [RHEA:31227]
Member: lipid II isoglutaminyl synthase (glutamine-hydrolyzing) (EC 6.3.5.13); glutaminase (EC 3.5.1.2). Genes: gatD (HD596_003608, A0A7W9G400)
  beta-D-GlcNAc-(1->4)-Mur2Ac(oyl-L-Ala-gamma-D-Glu-L-Lys-D-Ala-D-Ala)-di-trans,octa-cis-undecaprenyl diphosphate + L-glutamine + ATP + H2O = beta-D-GlcNAc-(1->4)-Mur2Ac(oyl-L-Ala-D-isoglutaminyl-L-Lys-D-Ala-D-Ala)-di-trans,octa-cis-undecaprenyl diphosphate + L-glutamate + ADP + phosphate + H(+) [RHEA:57928]
  L-glutamine + H2O = L-glutamate + NH4(+) [RHEA:15889]
Member: lipid II isoglutaminyl synthase (glutamine-hydrolyzing) (EC 6.3.5.13). Genes: murT (HD596_003607, A0A7W9G448)
  beta-D-GlcNAc-(1->4)-Mur2Ac(oyl-L-Ala-gamma-D-Glu-L-Lys-D-Ala-D-Ala)-di-trans,octa-cis-undecaprenyl diphosphate + L-glutamine + ATP + H2O = beta-D-GlcNAc-(1->4)-Mur2Ac(oyl-L-Ala-D-isoglutaminyl-L-Lys-D-Ala-D-Ala)-di-trans,octa-cis-undecaprenyl diphosphate + L-glutamate + ADP + phosphate + H(+) [RHEA:57928]
  beta-D-GlcNAc-(1->4)-Mur2Ac(oyl-L-Ala-gamma-D-O-P-Glu-L-Lys-D-Ala-D-Ala)-di-trans,octa-cis-undecaprenyl diphosphate + NH4(+) = beta-D-GlcNAc-(1->4)-Mur2Ac(oyl-L-Ala-D-isoglutaminyl-L-Lys-D-Ala-D-Ala)-di-trans,octa-cis-undecaprenyl diphosphate + phosphate + H(+) [RHEA:57932]
  beta-D-GlcNAc-(1->4)-Mur2Ac(oyl-L-Ala-gamma-D-Glu-L-Lys-D-Ala-D-Ala)-di-trans,octa-cis-undecaprenyl diphosphate + ATP = beta-D-GlcNAc-(1->4)-Mur2Ac(oyl-L-Ala-gamma-D-O-P-Glu-L-Lys-D-Ala-D-Ala)-di-trans,octa-cis-undecaprenyl diphosphate + ADP [RHEA:59488]
Other members. Genes: HD596_002967 (A0A7W9G323), HD596_003914 (A0A7W9G4R7), HD596_005529 (A0A7W9G7S1), HD596_006343 (A0A7W9G9C3), HD596_008796 (A0A7W9GDY5), HD596_009011 (A0A7W9GEB2), HD596_001955 (A0A7W9L943), murJ (HD596_002703, A0A7W9L9V1), HD596_004234 (A0A7W9LBG5), HD596_006438 (A0A7W9LDC5)
